# Protein biosynthesis > organelle machinery > mitochondrial ribosome > large ribosomal subunit proteome > component mtRPL21

Organism: Miscanthus sinensis
Source: MapMan bin assignment (PLAZA 5.0)

Genes assigned to this bin (1):
- Misin16G232100

Identifier: 17.7.1.1.20
Parent bin: Protein biosynthesis > organelle machinery > mitochondrial ribosome > large ribosomal subunit proteome
